Organism: Burkholderia mayonis. Proteins placed by automatic annotation (unreviewed entries).

Other members. Genes: WS70_04760 (A0A1B4FIG5), WS70_23905 (A0A1B4FQ52)

Pathway: siroheme biosynthesis (porphyrin-containing compound metabolism) in Burkholderia mayonis.
